Protein translocation > nucleus > nucleocytoplasmic transport > nuclear pore complex (NPC) > outer ring > scaffold nucleoporin (NUP43)
Arabidopsis thaliana, MapMan bin assignment (PLAZA 5.0)

Identifier: 23.5.1.1.1.6
Parent bin: Protein translocation > nucleus > nucleocytoplasmic transport > nuclear pore complex (NPC) > outer ring

Genes assigned to this bin (1):
- AT4G30840 (Transducin/WD40 repeat-like superfamily protein)
